Lelliottia_amnigena_S30_bc30_testmultiplegenomes (TheMEMOLab/SalmonMicrobialGenomeAtlas_SMGA): Thiamine metabolism
Organism: Lelliottia amnigena
9 reactions and 7 genes.
The model file names no subsystems; reactions are grouped by the subsystem or pathway that their identifiers have in BiGG, VMH, KEGG or MetaCyc, so a group may be only a fragment of its pathway.

- ATP + Thiamin → H+ + ADP + Thiamin monophosphate in the cytosol. ATP thiamine phosphotransferase (EC 2.7.1.89), encoded by Lelliottia_amnigena_S30_bc30__testmultiplegenomes.RAST.CDS.470.
- ATP + H+ + Thiamin monophosphate → ADP + Thiamine diphosphate in the cytosol. ATP thiamin phosphate phosphotransferase (EC 2.7.4.16), encoded by Lelliottia_amnigena_S30_bc30__testmultiplegenomes.RAST.CDS.1210.
- ATP + 4-Amino-5-hydroxymethyl-2-methylpyrimidine → H+ + ADP + 4-Amino-2-methyl-5-phosphomethylpyrimidine in the cytosol. ATP 4 amino 5 hydroxymethyl 2 methylpyrimidine 5 phosphotransferase (EC 2.7.1.49), encoded by Lelliottia_amnigena_S30_bc30__testmultiplegenomes.RAST.CDS.3747.
- ATP + H+ + 4-Amino-2-methyl-5-phosphomethylpyrimidine → ADP + 2-Methyl-4-amino-5-hydroxymethylpyrimidine diphosphate in the cytosol. ATP 4 amino 2 methyl 5 phosphomethylpyrimidine phosphotransferase (EC 2.7.4.7), encoded by Lelliottia_amnigena_S30_bc30__testmultiplegenomes.RAST.CDS.3747.
- 4-Methyl-5-(2-phosphoethyl)-thiazole + 2-Methyl-4-amino-5-hydroxymethylpyrimidine diphosphate → Diphosphate + Thiamin monophosphate in the cytosol. 2 methyl 4 amino 5 hydroxymethylpyrimidine diphosphate 4 methyl 5 2 phosphoethyl thiazole 2 methyl 4 aminopyridine 5 methenyltransferase (EC 2.5.1.3), encoded by Lelliottia_amnigena_S30_bc30__testmultiplegenomes.RAST.CDS.1892.
- 2 H+ + 2-Methyl-4-amino-5-hydroxymethylpyrimidine diphosphate + 2-(2-Carboxy-4-methylthiazol-5-yl)ethyl phosphate → Diphosphate + CO2 + Thiamin monophosphate in the cytosol. thiamine phosphate diphosphorylase (EC 2.5.1.3), encoded by Lelliottia_amnigena_S30_bc30__testmultiplegenomes.RAST.CDS.1892.
- S-Adenosyl-L-methionine + 5-amino-1-(5-phospho-D-ribosyl)imidazole ⇌ H+ + L-Methionine + Formate + 4-Amino-2-methyl-5-phosphomethylpyrimidine + 5'-Deoxyadenosine + Carbon monoxide in the cytosol. thiC gene name (EC 4.1.99.17), encoded by Lelliottia_amnigena_S30_bc30__testmultiplegenomes.RAST.CDS.1891.
- ATP + 4-Methyl-5-(2-hydroxyethyl)-thiazole → H+ + ADP + 4-Methyl-5-(2-phosphoethyl)-thiazole in the cytosol. ATP 4 methyl 5 2 hydroxyethyl thiazole 2 phosphotransferase (EC 2.7.1.50), encoded by Lelliottia_amnigena_S30_bc30__testmultiplegenomes.RAST.CDS.3746.
- H+ + Pyruvate + Glyceraldehyde 3-phosphate → CO2 + 1-deoxy-D-xylulose 5-phosphate in the cytosol. 1 Deoxy D xylulose 5 phosphate pyruvate lyase carboxylating (EC 2.2.1.7), encoded by Lelliottia_amnigena_S30_bc30__testmultiplegenomes.RAST.CDS.1208.